Path2Models BMID000000140258: Insect hormone biosynthesis
Organism: Branchiostoma floridae
1 reaction and 1 gene.
The model assigns no subsystems; reactions are grouped by the KEGG pathway of their KEGG reaction, so a group may be only a fragment of its pathway. Arrows are two-way because the pipeline did not curate directions.

1. Cholesterol:NADP+ delta7-oxidoreductase (MNXR1552_i), EC 1.3.1.21
   H(+) + NADPH + cholesta-5,7-dien-3beta-ol <-> cholesterol + NADP(+)  (intracellular)
   Genes: BRAFLDRAFT_92842
   KEGG R01456